A KEGG organism pathway
Organism: Rouxiella chamberiensis (Prokaryotes > Bacteria > Enterobacteria > Rouxiella)
Projected from a reference pathway through KEGG orthologs, so not all of it need apply to this organism.

Genes
- recJ (O1V66_21015): single-stranded-DNA-specific exonuclease RecJ [K07462; EC 3.1.-.-]
- O1V66_15535: single-stranded DNA-binding protein [K03111]
- recF (O1V66_17390): DNA replication/repair protein RecF [K03629]
- recO (O1V66_13345): DNA repair protein RecO [K03584]
- recR (O1V66_12750): recombination mediator RecR [K06187]
- recA (O1V66_13875): recombinase RecA [K03553]
- ruvA (O1V66_04555): Holliday junction branch migration protein RuvA [K03550]
- ruvB (O1V66_04560): Holliday junction branch migration DNA helicase RuvB [K03551; EC 5.6.2.4]
- recG (O1V66_16975): ATP-dependent DNA helicase RecG [K03655; EC 5.6.2.4]
- recB (O1V66_21395): exodeoxyribonuclease V subunit beta [K03582; EC 3.1.11.5]
- recD (O1V66_21400): exodeoxyribonuclease V subunit alpha [K03581; EC 3.1.11.5]
- dnaN (O1V66_17385): DNA polymerase III subunit beta [K02338; EC 2.7.7.7]
- holA (O1V66_12415): DNA polymerase III subunit delta [K02340; EC 2.7.7.7]
- dnaQ (O1V66_00075): DNA polymerase III subunit epsilon [K02342; EC 2.7.7.7]
- O1V66_10165: DNA polymerase III subunit theta [K02345; EC 2.7.7.7]
- O1V66_14935: DNA polymerase III subunit chi [K02339; EC 2.7.7.7]
- O1V66_14830: DNA polymerase III subunit psi [K02344; EC 2.7.7.7]
- priA (O1V66_16645): primosomal protein N' [K04066; EC 5.6.2.4]
- priB (O1V66_19430): primosomal replication protein N [K02686]
- O1V66_12775: primosomal replication protein [K04067]

The pathway described above: Homologous recombination - Rouxiella chamberiensis
KEGG pathway rcb03440
Class: Genetic Information Processing > Replication and repair
